3-deoxy-D-manno-octulosonate biosynthesis in Bradyrhizobium stylosanthis

Class: Carbohydrate biosynthesis. Proteins placed by automatic annotation (unreviewed entries).

Sub-pathway: 3-deoxy-D-manno-octulosonate from D-ribulose 5-phosphate
Step 2 of 3: 3-deoxy-8-phosphooctulonate synthase (EC 2.5.1.55). Genes: kdsA (FBZ96_106161, A0A560DJ21)
  D-arabinose 5-phosphate + phosphoenolpyruvate + H2O = 3-deoxy-alpha-D-manno-2-octulosonate-8-phosphate + phosphate [RHEA:14053]
